Mismatch repair - Jeongeupia sp. HS-3
KEGG pathway jes03430
Organism: Jeongeupia sp. HS-3 (Prokaryotes > Bacteria > Betaproteobacteria > Jeongeupia)
Genes are placed on KEGG's reference pathway by orthology. The organism may not use every step.
Class: Genetic Information Processing > Replication and repair

[Genes]
* mutS (JHS3_10630): DNA mismatch repair protein MutS [K03555]
* mutL (JHS3_00780): DNA mismatch repair protein MutL [K03572]
* uvrD (JHS3_21650): DNA helicase [K03657; EC 5.6.2.4]
* sbcB (JHS3_19940): exodeoxyribonuclease I [K01141; EC 3.1.11.1]
* xseA (JHS3_00600): exodeoxyribonuclease 7 large subunit [K03601; EC 3.1.11.6]
* JHS3_04320: hypothetical protein [K03602; EC 3.1.11.6]
* recJ (JHS3_08720): single-stranded-DNA-specific exonuclease [K07462; EC 3.1.-.-]
* ssb (JHS3_19230): single-stranded DNA-binding protein [K03111]
* dnaE (JHS3_12020): DNA-directed DNA polymerase [K02337; EC 2.7.7.7]
* dnaN (JHS3_25310): DNA polymerase III subunit beta [K02338; EC 2.7.7.7]
* JHS3_03960: hypothetical protein [K02343; EC 2.7.7.7]
* holA (JHS3_22590): DNA polymerase III subunit delta [K02340; EC 2.7.7.7]
* holB (JHS3_16160): DNA polymerase III subunit delta' [K02341; EC 2.7.7.7]
* dnaQ (JHS3_19040): DNA polymerase III subunit epsilon [K02342; EC 2.7.7.7]
* JHS3_19510: hypothetical protein [K02342; EC 2.7.7.7]
* JHS3_21190: DNA polymerase III subunit chi [K02339; EC 2.7.7.7]
* ligA (JHS3_11000): DNA ligase [K01972; EC 6.5.1.2]
